Cell cycle organisation > mitosis and meiosis > meiotic recombination > meiotic crossover > class II interference-insensitive crossover pathway > MUS81-dependent pathway > MUS81-EME1 Holliday junction cleavage heterodimer > component EME1
Selaginella moellendorffii, MapMan bin assignment (PLAZA 5.0)

Identifier: 13.3.5.5.2.1.1.2
Parent bin: Cell cycle organisation > mitosis and meiosis > meiotic recombination > meiotic crossover > class II interference-insensitive crossover pathway > MUS81-dependent pathway > MUS81-EME1 Holliday junction cleavage heterodimer

Genes assigned to this bin (2):
- SMO288G0013
- SMO352G0072
